L-proline biosynthesis in Ignavigranum ruoffiae

Class: Amino-acid biosynthesis. Proteins placed by automatic annotation (unreviewed entries).

Sub-pathway: L-proline from L-glutamate 5-semialdehyde
Step 1 of 1: pyrroline-5-carboxylate reductase (EC 1.5.1.2). Genes: proC (SAMN04488558_101159, A0A1H8Z6M7)
  L-proline + NADP(+) = (S)-1-pyrroline-5-carboxylate + NADPH + 2 H(+) [RHEA:14109]
  L-proline + NAD(+) = (S)-1-pyrroline-5-carboxylate + NADH + 2 H(+) [RHEA:14105]
